Glycolysis / Gluconeogenesis - Desulforamulus reducens
KEGG pathway drm00010
Organism: Desulforamulus reducens (Prokaryotes > Bacteria > Clostridia > Desulforamulus)
Projected from a reference pathway through KEGG orthologs, so not all of it need apply to this organism.
Class: Metabolism > Carbohydrate metabolism

Glycolysis is the process of converting glucose into pyruvate and generating small amounts of ATP (energy) and NADH (reducing power). It is a central pathway that produces important precursor metabolites: six-carbon compounds of glucose-6P and fructose-6P and three-carbon compounds of glycerone-P, glyceraldehyde-3P, glycerate-3P, phosphoenolpyruvate, and pyruvate. Acetyl-CoA, another important precursor metabolite, is produced by oxidative decarboxylation of pyruvate. When the enzyme genes of this pathway are examined in completely sequenced genomes, the reaction steps of three-carbon compounds from glycerone-P to pyruvate form a conserved core module, which is found in almost all organisms and which sometimes contains operon structures in bacterial genomes. Gluconeogenesis is a synthesis pathway of glucose from noncarbohydrate precursors. It is essentially a reversal of glycolysis with minor variations of alternative paths.

Glycolysis (Embden-Meyerhof pathway), glucose => pyruvate (module M00001, complete in this genome):
Step 1: alpha-D-Glucose => alpha-D-Glucose 6-phosphate. ATP + alpha-D-Glucose <=> ADP + alpha-D-Glucose 6-phosphate (R01786, EC 2.7.1.1). Catalysed by hexokinase: Dred_1810.
Step 2: alpha-D-Glucose 6-phosphate <=> D-Fructose 6-phosphate (R13199, EC 5.3.1.9). Catalysed by glucose-6-phosphate isomerase: Dred_2902.
Step 3: D-Fructose 6-phosphate => D-Fructose 1,6-bisphosphate. ATP + D-Fructose 6-phosphate <=> ADP + D-Fructose 1,6-bisphosphate (R00756, EC 2.7.1.11). Catalysed by 6-phosphofructokinase 1: Dred_2313; ATP-dependent phosphofructokinase / diphosphate-dependent phosphofructokinase: Dred_1798.
Step 4: D-Fructose 1,6-bisphosphate <=> Glycerone phosphate + D-Glyceraldehyde 3-phosphate (R01068, EC 4.1.2.13). Catalysed by fructose-bisphosphate aldolase, class II: Dred_3176.
Step 5: Glycerone phosphate <=> D-Glyceraldehyde 3-phosphate. D-Glyceraldehyde 3-phosphate <=> Glycerone phosphate (R01015, EC 5.3.1.1). Catalysed by triosephosphate isomerase (TIM): Dred_2989, Dred_0134.
Step 6: D-Glyceraldehyde 3-phosphate <=> 3-Phospho-D-glyceroyl phosphate. D-Glyceraldehyde 3-phosphate + Orthophosphate + NAD+ <=> 3-Phospho-D-glyceroyl phosphate + NADH + H+ (R01061, EC 1.2.1.12). Catalysed by glyceraldehyde 3-phosphate dehydrogenase (phosphorylating): Dred_2991, Dred_0132.
Step 7: 3-Phospho-D-glyceroyl phosphate <=> 3-Phospho-D-glycerate. ATP + 3-Phospho-D-glycerate <=> ADP + 3-Phospho-D-glyceroyl phosphate (R01512, EC 2.7.2.3). Catalysed by phosphoglycerate kinase: Dred_2990, Dred_0133.
Step 8: 3-Phospho-D-glycerate <=> 2-Phospho-D-glycerate. 2-Phospho-D-glycerate <=> 3-Phospho-D-glycerate (R01518, EC 5.4.2.12). Catalysed by 2,3-bisphosphoglycerate-independent phosphoglycerate mutase: Dred_0135, Dred_2988.
Step 9: 2-Phospho-D-glycerate <=> Phosphoenolpyruvate. 2-Phospho-D-glycerate <=> Phosphoenolpyruvate + H2O (R00658, EC 4.2.1.11). Catalysed by enolase 1/2/3: Dred_2987, Dred_0136.
Step 10: Phosphoenolpyruvate => Pyruvate. ATP + Pyruvate <=> ADP + Phosphoenolpyruvate (R00200, EC 2.7.1.40). Catalysed by pyruvate kinase: Dred_0381, Dred_2312.

Further reactions:
  D-Fructose 1,6-bisphosphate => D-Fructose 6-phosphate. D-Fructose 1,6-bisphosphate + H2O <=> D-Fructose 6-phosphate + Orthophosphate (R00762, EC 3.1.3.11). Catalysed by fructose-1,6-bisphosphatase II: Dred_1352.
  Pyruvate <=> Acetyl-CoA. 2 Reduced ferredoxin + Acetyl-CoA + CO2 + 2 H+ <=> 2 Oxidized ferredoxin + Pyruvate + CoA (R01196, EC 1.2.7.11). Catalysed by 2-oxoglutarate/2-oxoacid ferredoxin oxidoreductase subunit alpha: Dred_0047, Dred_2825; 2-oxoglutarate/2-oxoacid ferredoxin oxidoreductase subunit beta: Dred_0048, Dred_2824.
  Enzyme N6-(dihydrolipoyl)lysine <=> Enzyme N6-(lipoyl)lysine. Enzyme N6-(dihydrolipoyl)lysine + NAD+ <=> Enzyme N6-(lipoyl)lysine + NADH + H+ (R07618, EC 1.8.1.4). Catalysed by dihydrolipoyl dehydrogenase: Dred_0365, Dred_0608, Dred_2832.
  beta-D-Glucose => beta-D-Glucose 6-phosphate. ATP + beta-D-Glucose <=> ADP + beta-D-Glucose 6-phosphate (R01600, EC 2.7.1.1). Catalysed by hexokinase: Dred_1810.
  alpha-D-Glucose 6-phosphate <=> beta-D-Glucose 6-phosphate (R02739, EC 5.3.1.9). Catalysed by glucose-6-phosphate isomerase: Dred_2902.
  alpha-D-Glucose 6-phosphate <=> beta-D-Fructose 6-phosphate (R02740, EC 5.3.1.9). Catalysed by glucose-6-phosphate isomerase: Dred_2902.
  D-Fructose 6-phosphate <=> D-Fructose 1,6-bisphosphate. Diphosphate + D-Fructose 6-phosphate <=> Orthophosphate + D-Fructose 1,6-bisphosphate (R00764, EC 2.7.1.90). Catalysed by ATP-dependent phosphofructokinase / diphosphate-dependent phosphofructokinase: Dred_1798.
  Pyruvate <=> Phosphoenolpyruvate. ATP + Pyruvate + H2O <=> AMP + Phosphoenolpyruvate + Orthophosphate (R00199, EC 2.7.9.2). Catalysed by pyruvate, water dikinase: Dred_2466.
  Pyruvate <=> Phosphoenolpyruvate. ATP + Pyruvate + Orthophosphate <=> AMP + Phosphoenolpyruvate + Diphosphate (R00206, EC 2.7.9.1). Catalysed by pyruvate, orthophosphate dikinase: Dred_2469.
  Acetyl-CoA => Acetate. ATP + Acetate + CoA <=> ADP + Acetyl-CoA + Orthophosphate (R00229, EC 6.2.1.13). Catalysed by acetate---CoA ligase (ADP-forming): Dred_2081.
  (S)-Lactate <=> Pyruvate. (S)-Lactate + NAD+ <=> Pyruvate + NADH + H+ (R00703, EC 1.1.1.27). Catalysed by L-lactate dehydrogenase: Dred_2797.
  Ethanol <=> Acetaldehyde. Ethanol + NAD+ <=> Acetaldehyde + NADH + H+ (R00754, EC 1.1.1.1). Catalysed by acetaldehyde dehydrogenase / alcohol dehydrogenase: Dred_1495; alcohol dehydrogenase: Dred_2277.
  D-Glucose 1-phosphate <=> alpha-D-Glucose 6-phosphate (R00959, EC 5.4.2.2). Catalysed by phosphomannomutase / phosphoglucomutase: Dred_1398.
  D-Glucose => alpha-D-Glucose 6-phosphate. Protein N(pi)-phospho-L-histidine + D-Glucose <=> Protein histidine + alpha-D-Glucose 6-phosphate (R02738, EC 2.7.1.199). Catalysed by glucose PTS system EIICBA or EIICB component: Dred_0332.

Modules complete in this genome:
  Glycolysis, core module involving three-carbon compounds (M00002)
  Glycolysis (Embden-Meyerhof pathway), glucose => pyruvate (M00001)
